Pentose phosphate pathway in Capnocytophaga leadbetteri

Class: Carbohydrate degradation. Proteins placed by automatic annotation (unreviewed entries).

Sub-pathway: D-glyceraldehyde 3-phosphate and beta-D-fructose 6-phosphate from D-ribose 5-phosphate and D-xylulose 5-phosphate (non-oxidative stage)
Step 2 of 3: transaldolase (EC 2.2.1.2). Genes: fsa (CGC53_04490, A0A250F963)
  D-sedoheptulose 7-phosphate + D-glyceraldehyde 3-phosphate = D-erythrose 4-phosphate + beta-D-fructose 6-phosphate [RHEA:17053]
